Glutathione metabolism in Sphaerospermopsis reniformis

Class: Sulfur metabolism. Proteins placed by automatic annotation (unreviewed entries).

Member: glutathione gamma-glutamate hydrolase (EC 3.4.19.13); gamma-glutamyltransferase (EC 2.3.2.2). Genes: SR1949_10570 (A0A479ZTZ3)
  an S-substituted glutathione + H2O = an S-substituted L-cysteinylglycine + L-glutamate [RHEA:59468]
  an N-terminal (5-L-glutamyl)-[peptide] + an alpha-amino acid = 5-L-glutamyl amino acid + an N-terminal L-alpha-aminoacyl-[peptide] [RHEA:23904]
  glutathione + H2O = L-cysteinylglycine + L-glutamate [RHEA:28807]
